EMBL GEMs Paraburkholderia sartisoli LMG 24000: Tyrosine, Tryptophan, and Phenylalanine Metabolism
Organism: Paraburkholderia sartisoli LMG 24000
20 reactions and 34 genes.
The model file names no subsystems; reactions are grouped by the subsystem or pathway that their identifiers have in BiGG, VMH, KEGG or MetaCyc, so a group may be only a fragment of its pathway.

1. 3-deoxy-D-arabino-heptulosonate 7-phosphate synthetase, EC 2.5.1.54
   D-Erythrose 4-phosphate + H2O + Phosphoenolpyruvate => 2-Dehydro-3-deoxy-D-arabino-heptonate 7-phosphate + Phosphate  (cytosol)
   Genes: WP_090530127.1 or WP_090532537.1

2. 3-dehydroquinate synthase, EC 4.2.3.4
   2-Dehydro-3-deoxy-D-arabino-heptonate 7-phosphate => 3-Dehydroquinate + Phosphate  (cytosol)
   Genes: WP_090537443.1

3. 3-dehydroquinate dehydratase, irreversible, EC 4.2.1.10
   3-Dehydroquinate => 3-Dehydroshikimate + H2O  (cytosol)
   Genes: WP_090536466.1 or WP_090538136.1

4. Shikimate dehydrogenase, EC 1.1.1.282
   3-Dehydroshikimate + H+ + NADPH <=> NADP+ + Shikimate  (cytosol)
   Genes: WP_090530137.1 or WP_090534426.1 or WP_090538147.1

5. Shikimate kinase, EC 2.7.1.71
   ATP + Shikimate => ADP + H+ + Shikimate 5-phosphate  (cytosol)
   Genes: WP_090535433.1 or WP_090537241.1

6. 3-phosphoshikimate 1-carboxyvinyltransferase, EC 2.5.1.19
   Phosphoenolpyruvate + Shikimate 5-phosphate <=> 5-O-(1-Carboxyvinyl)-3-phosphoshikimate + Phosphate  (cytosol)
   Genes: WP_090528980.1 or WP_090528983.1

7. Chorismate synthase, EC 4.2.3.5
   5-O-(1-Carboxyvinyl)-3-phosphoshikimate => Chorismate + Phosphate  (cytosol)
   Genes: WP_090529525.1

8. Anthranilate synthase, EC 4.1.3.27
   Chorismate + L-Glutamine => Anthranilate + L-Glutamate + H+ + Pyruvate  (cytosol)
   Genes: WP_090528907.1 or (WP_090537411.1 and WP_090537413.1)

9. Anthranilate phosphoribosyltransferase, EC 2.4.2.18
   Anthranilate + 5-Phospho-alpha-D-ribose 1-diphosphate => Diphosphate + N-(5-Phospho-D-ribosyl)anthranilate  (cytosol)
   Genes: WP_090527682.1 or WP_090537410.1

10. Phosphoribosylanthranilate isomerase (irreversible), EC 5.3.1.24
   N-(5-Phospho-D-ribosyl)anthranilate => 1-(2-Carboxyphenylamino)-1-deoxy-D-ribulose 5-phosphate  (cytosol)
   Genes: WP_090536752.1

11. Indole-3-glycerol-phosphate synthase, EC 4.1.1.48
   1-(2-Carboxyphenylamino)-1-deoxy-D-ribulose 5-phosphate + H+ => C'-(3-Indolyl)-glycerol 3-phosphate + CO2 + H2O  (cytosol)
   Genes: WP_090537409.1

12. Tryptophan synthase (indoleglycerol phosphate), EC 4.2.1.20
   C'-(3-Indolyl)-glycerol 3-phosphate + L-Serine => Glyceraldehyde 3-phosphate + H2O + L-Tryptophan  (cytosol)
   Genes: WP_090536746.1 and WP_090536750.1

13. Tryptophan synthase (indoleglycerol phosphate), EC 4.2.1.20
   C'-(3-Indolyl)-glycerol 3-phosphate => Glyceraldehyde 3-phosphate + Indole  (cytosol)

14. Tryptophan synthase (indole), EC 4.2.1.20
   Indole + L-Serine => H2O + L-Tryptophan  (cytosol)
   Genes: WP_090536750.1

15. Phenylalanine transaminase, EC 2.6.1.9
   2-Oxoglutarate + L-Phenylalanine <=> L-Glutamate + Phenylpyruvate  (cytosol)
   Genes: WP_090528139.1 or WP_090528977.1 or WP_090531284.1 or WP_090531540.1 or WP_090532183.1 or WP_090535415.1 or WP_090535428.1 or WP_090536500.1 or WP_090537745.1 or WP_090538329.1

16. Tyrosine transaminase, EC 2.6.1.1, 2.6.1.5, 2.6.1.57
   2-Oxoglutarate + L-Tyrosine <=> 3-(4-Hydroxyphenyl)pyruvate + L-Glutamate  (cytosol)
   Genes: WP_090528977.1 or WP_090531284.1 or WP_090535415.1 or WP_090535428.1 or WP_090536500.1 or WP_090537745.1 or WP_090538329.1

17. Chorismate mutase, EC 5.4.99.5
   Chorismate => Prephenate  (cytosol)
   Genes: WP_090528812.1 or WP_090528974.1

18. Prephenate dehydrogenase, EC 1.3.1.12
   NAD+ + Prephenate => 3-(4-Hydroxyphenyl)pyruvate + CO2 + NADH  (cytosol)
   Genes: WP_090528980.1

19. Prephenate dehydratase, EC 4.2.1.91
   H+ + Prephenate => CO2 + H2O + Phenylpyruvate  (cytosol)
   Genes: WP_090528974.1

20. Quinate dehydrogenase, EC 1.1.1.282
   NAD+ + Quinate <=> 3-Dehydroquinate + 2 H+ + NADH  (cytosol)
   Genes: WP_090534426.1

Genes: WP_090527682.1, WP_090537410.1, WP_090528907.1, WP_090537411.1, WP_090537413.1, WP_090528812.1, WP_090528974.1, WP_090529525.1, WP_090530127.1, WP_090532537.1, WP_090537443.1, WP_090536466.1, WP_090538136.1, WP_090537409.1, WP_090528139.1, WP_090528977.1, WP_090531284.1, WP_090531540.1, WP_090532183.1, WP_090535415.1, WP_090535428.1, WP_090536500.1, WP_090537745.1, WP_090538329.1, WP_090528980.1, WP_090536752.1, WP_090528983.1, WP_090534426.1, WP_090530137.1, WP_090538147.1, WP_090535433.1, WP_090537241.1, WP_090536746.1, WP_090536750.1